L-tryptophan biosynthesis in Qipengyuania vulgaris

Class: Amino-acid biosynthesis. Proteins placed by automatic annotation (unreviewed entries).

Sub-pathway: L-tryptophan from chorismate
Step 1 of 5: anthranilate synthase (EC 4.1.3.27). Genes: trpE (GRI69_09800, A0A844XSF4)
  chorismate + L-glutamine = anthranilate + pyruvate + L-glutamate + H(+) [RHEA:21732]
Step 2 of 5: anthranilate phosphoribosyltransferase (EC 2.4.2.18). Genes: trpD (GRI69_09820, A0A844XT12)
  N-(5-phospho-beta-D-ribosyl)anthranilate + diphosphate = 5-phospho-alpha-D-ribose 1-diphosphate + anthranilate [RHEA:11768]
Step 3 of 5: phosphoribosylanthranilate isomerase (EC 5.3.1.24). Genes: trpF (GRI69_00610, A0A844XMW3)
  N-(5-phospho-beta-D-ribosyl)anthranilate = 1-(2-carboxyphenylamino)-1-deoxy-D-ribulose 5-phosphate [RHEA:21540]
Step 4 of 5: indole-3-glycerol-phosphate synthase (EC 4.1.1.48). Genes: trpC (GRI69_09825, A0A844XQZ3)
  1-(2-carboxyphenylamino)-1-deoxy-D-ribulose 5-phosphate + H(+) = (1S,2R)-1-C-(indol-3-yl)glycerol 3-phosphate + CO2 + H2O [RHEA:23476]
Step 5 of 5: tryptophan synthase (EC 4.2.1.20). Genes: trpA (GRI69_08910, A0A844XQF5), trpB (GRI69_08920, A0A844XT21)
  (1S,2R)-1-C-(indol-3-yl)glycerol 3-phosphate + L-serine = D-glyceraldehyde 3-phosphate + L-tryptophan + H2O [RHEA:10532]
